A KEGG organism pathway
Organism: Paralcaligenes sp. KSB-10 (Prokaryotes > Bacteria > Betaproteobacteria > Paralcaligenes)
Projected from a reference pathway through KEGG orthologs, so not all of it need apply to this organism.

## Interactions and regulation (reference wiring, genes placed by orthology)
- Key: -> activation, -| inhibition, => induced expression, =| repressed expression, --- binding, -+- dissociation, ..> indirect effect, -/- lost interaction, ... state change.
- Orthophosphate is linked to phoR (relation type not given)
- phoR -> phoB (phosphorylation)
- Potassium cation is linked to LSG25_09685 [envZ]/LSG25_10450 [envZ] (relation type not given)
- LSG25_09685 [envZ]/LSG25_10450 [envZ] -> ompR/LSG25_10445 [ompR] (phosphorylation)
- Copper is linked to LSG25_05915 [cusS] (relation type not given)
- LSG25_05915 [cusS] -> LSG25_05910 [cusR] (phosphorylation)
- Potassium cation -> LSG25_02050 [kdpD]
- LSG25_02050 [kdpD] -> kdpE (phosphorylation)
- kdpE => kdpA; kdpB; kdpC
- LSG25_16140 [tctE]/LSG25_04955 [tctE] -> LSG25_16135 [tctD]/LSG25_20340 [tctD] (phosphorylation)
- LSG25_16135 [tctD]/LSG25_20340 [tctD] => LSG25_14245 [tctA] group (LSG25_14245 [tctA], LSG25_16155 [tctA], LSG25_20355 [tctA], LSG25_20370 [tctA]); LSG25_14240 [tctB] group (LSG25_14240 [tctB], LSG25_16150 [tctB], LSG25_20350 [tctB], LSG25_20375 [tctB]); LSG25_14235 [tctC] group (LSG25_14235 [tctC], LSG25_16145 [tctC], LSG25_02320 [tctC], LSG25_10310 [tctC])
- LSG25_03040 [glnD] -> LSG25_03295 [glnB]
- LSG25_03295 [glnB] -> LSG25_02105 [glnL]
- LSG25_02105 [glnL] -> ntrC (phosphorylation)
- ntrC => glnA
- Nitrogen is linked to LSG25_02105 [glnL] and LSG25_12475 [ntrY] (relation type not given)
- LSG25_12475 [ntrY] -> LSG25_12470 [ntrX] (phosphorylation)
- Succinate/(S)-Malate/L-Aspartate is linked to LSG25_07195 [dctB] (relation type not given)
- LSG25_07195 [dctB] -> LSG25_07190 [dctD] (phosphorylation)
- LSG25_07190 [dctD] => LSG25_04730 [dctA]
- the complex of cheA + LSG25_05235 [tsr]/LSG25_05245 [tsr]/LSG25_05335 [mcp] + LSG25_05365 [cheW] -> cheY; LSG25_05350 [cheB] (phosphorylation)
- LSG25_05350 [cheB] -| LSG25_05235 [tsr]/LSG25_05245 [tsr]/LSG25_05335 [mcp] (demethylation)
- LSG25_05355 [cheR] -> LSG25_05235 [tsr]/LSG25_05245 [tsr]/LSG25_05335 [mcp] (methylation)
- flgM -| LSG25_05130 [fliA]

## Genes
- phoR (LSG25_12245): phosphate regulon sensor histidine kinase PhoR [K07636; EC 2.7.13.3]
- phoB (LSG25_12240): phosphate regulon transcriptional regulator PhoB [K07657]
- pstS (LSG25_07480): phosphate ABC transporter substrate-binding protein PstS [K02040]
- LSG25_09685: ATP-binding protein [K07638; EC 2.7.13.3]
- LSG25_10450: ATP-binding protein [K07638; EC 2.7.13.3]
- ompR (LSG25_09680): two-component system response regulator OmpR [K07659]
- LSG25_10445: response regulator [K07659]
- LSG25_06475: Do family serine endopeptidase [K04771; EC 3.4.21.107]
- LSG25_05900: efflux RND transporter periplasmic adaptor subunit [K07799]
- LSG25_18490: MdtA/MuxA family multidrug efflux RND transporter periplasmic adaptor subunit [K07799]
- LSG25_18495: MdtB/MuxB family multidrug efflux RND transporter permease subunit [K07788]
- LSG25_18500: efflux RND transporter permease subunit [K07789]
- LSG25_05915: heavy metal sensor histidine kinase [K07644; EC 2.7.13.3]
- LSG25_05910: heavy metal response regulator transcription factor [K07665]
- flhD (LSG25_05390): flagellar transcriptional regulator FlhD [K02403]
- flhC (LSG25_05385): flagellar transcriptional regulator FlhC [K02402]
- LSG25_05085: FliC/FljB family flagellin [K02406]
- LSG25_05130: RNA polymerase sigma factor FliA [K02405]
- motA (LSG25_05380): flagellar motor stator protein MotA [K02556]
- LSG25_02050: DUF4118 domain-containing protein [K07646; EC 2.7.13.3]
- kdpE (LSG25_02045): two-component system response regulator KdpE [K07667]
- kdpA (LSG25_02065): potassium-transporting ATPase subunit KdpA [K01546]
- kdpB (LSG25_02060): potassium-transporting ATPase subunit KdpB [K01547; EC 7.2.2.6]
- kdpC (LSG25_02055): potassium-transporting ATPase subunit KdpC [K01548]
- LSG25_16140: sensor histidine kinase N-terminal domain-containing protein [K07649; EC 2.7.13.3]
- LSG25_04955: sensor histidine kinase [K07649; EC 2.7.13.3]
- LSG25_16135: response regulator [K07774]
- LSG25_20340: response regulator [K07774]
- LSG25_14245: tripartite tricarboxylate transporter permease [K07793]
- LSG25_16155: tripartite tricarboxylate transporter permease [K07793]
- LSG25_20355: tripartite tricarboxylate transporter permease [K07793]
- LSG25_20370: tripartite tricarboxylate transporter permease [K07793]
- LSG25_14240: tripartite tricarboxylate transporter TctB family protein [K07794]
- LSG25_16150: tripartite tricarboxylate transporter TctB family protein [K07794]
- LSG25_20350: tripartite tricarboxylate transporter TctB family protein [K07794]
- LSG25_20375: tripartite tricarboxylate transporter TctB family protein [K07794]
- LSG25_14235: tripartite tricarboxylate transporter substrate binding protein [K07795]
- LSG25_16145: tripartite tricarboxylate transporter substrate binding protein [K07795]
- LSG25_02320: tripartite tricarboxylate transporter substrate binding protein [K07795]
- LSG25_10310: tripartite tricarboxylate transporter substrate binding protein BugD [K07795]
- LSG25_17380: COX15/CtaA family protein [K02259; EC 1.17.99.9]
- dnaA (LSG25_15895): chromosomal replication initiator protein DnaA [K02313]
- LSG25_04020: D-alanine--poly(phosphoribitol) ligase [K03367; EC 6.1.1.13]
- LSG25_04015: membrane-bound O-acyltransferase [K03739]
- LSG25_04005: phosphopantetheine-binding protein [K14188; EC 6.1.1.13]
- LSG25_04010: D-alanyl-lipoteichoic acid biosynthesis protein DltD [K03740]
- ddpX (LSG25_17070): D-alanyl-D-alanine dipeptidase [K08641; EC 3.4.13.22]
- LSG25_07090: CoA ester lyase [K01644; EC 4.1.3.34]
- LSG25_15010: CoA ester lyase [K01644; EC 4.1.3.34]
- LSG25_20045: CoA ester lyase [K01644; EC 4.1.3.34]
- LSG25_07395: nitrate reductase subunit alpha [K00370; EC 1.7.5.1, 1.7.99.-]
- narH (LSG25_07400): nitrate reductase subunit beta [K00371; EC 1.7.5.1, 1.7.99.-]
- narI (LSG25_07410): respiratory nitrate reductase subunit gamma [K00374; EC 1.7.5.1, 1.7.99.-]
- narJ (LSG25_07405): nitrate reductase molybdenum cofactor assembly chaperone [K00373]
- LSG25_12730: FAD-binding protein [K00244; EC 1.3.5.1]
- LSG25_12755: succinate dehydrogenase/fumarate reductase iron-sulfur subunit [K00245; EC 1.3.5.1]
- LSG25_12750: succinate dehydrogenase [K00246]
- sdhC (LSG25_12745): succinate dehydrogenase, cytochrome b556 subunit [K00247]
- tadA (LSG25_03615): Flp pilus assembly complex ATPase component TadA [K02283; EC 7.4.2.8]
- LSG25_03610: type II secretion system F family protein [K12510]
- LSG25_03605: type II secretion system F family protein [K12511]
- LSG25_03040: [protein-PII] uridylyltransferase [K00990; EC 2.7.7.59]
- LSG25_03295: P-II family nitrogen regulator [K04751]
- LSG25_02105: ATP-binding protein [K07708; EC 2.7.13.3]
- ntrC (LSG25_02110): nitrogen regulation protein NR(I) [K07712]
- glnA (LSG25_02100): type I glutamate--ammonia ligase [K01915; EC 6.3.1.2]
- LSG25_12475: ATP-binding protein [K13598; EC 2.7.13.3]
- LSG25_12470: response regulator [K13599]
- LSG25_05975: acetyl-CoA C-acetyltransferase [K00626; EC 2.3.1.9]
- LSG25_15295: acetyl-CoA C-acyltransferase [K00626; EC 2.3.1.9]
- LSG25_15385: acetyl-CoA acetyltransferase [K00626; EC 2.3.1.9]
- LSG25_03175: acetyl-CoA C-acyltransferase family protein [K00626; EC 2.3.1.9]
- LSG25_07195: ATP-binding protein [K10125; EC 2.7.13.3]
- LSG25_07190: sigma-54 dependent transcriptional regulator [K10126]
- LSG25_04730: C4-dicarboxylate transporter DctA [K11103]
- rpoN (LSG25_15225): RNA polymerase factor sigma-54 [K03092]
- rpoN (LSG25_02635): RNA polymerase factor sigma-54 [K03092]
- LSG25_05355: chemotaxis protein CheR [K00575; EC 2.1.1.80]
- LSG25_05335: methyl-accepting chemotaxis protein [K03406]
- LSG25_05235: methyl-accepting chemotaxis protein [K05874]
- LSG25_05245: methyl-accepting chemotaxis protein [K05874]
- LSG25_05365: chemotaxis protein CheW [K03408]
- cheA (LSG25_05370): chemotaxis protein CheA [K03407; EC 2.7.13.3]
- cheY (LSG25_05345): chemotaxis response regulator CheY [K03413]
- LSG25_05350: chemotaxis response regulator protein-glutamate methylesterase [K03412; EC 3.1.1.61, 3.5.1.44]
- LSG25_01225: TRAP transporter substrate-binding protein [K11688]
- LSG25_01220: TRAP transporter small permease [K11689]
- LSG25_01215: TRAP transporter large permease [K11690]
- LSG25_15350: TRAP transporter large permease [K11690]
- LSG25_03270: amino acid ABC transporter ATP-binding protein [K10004; EC 7.4.2.1]
- LSG25_05405: amino acid ABC transporter ATP-binding protein [K10004; EC 7.4.2.1]
- LSG25_17475: ABC transporter permease subunit [K10002]
- LSG25_03275: ABC transporter permease subunit [K10002]
- LSG25_05410: ABC transporter permease subunit [K10002]
- LSG25_17480: amino acid ABC transporter permease [K10003]
- LSG25_03280: amino acid ABC transporter permease [K10003]
- LSG25_05415: amino acid ABC transporter permease [K10003]
- LSG25_17485: transporter substrate-binding domain-containing protein [K10001]
- LSG25_03285: amino acid ABC transporter substrate-binding protein [K10001]
- LSG25_05420: glutamate/aspartate ABC transporter substrate-binding protein [K10001]
- LSG25_12575: Crp/Fnr family transcriptional regulator [K10914]
- LSG25_16530: crotonase/enoyl-CoA hydratase family protein [K13816]
- petA (LSG25_14755): ubiquinol-cytochrome c reductase iron-sulfur subunit [K00411; EC 7.1.1.8]
- LSG25_14760: cytochrome bc complex cytochrome b subunit [K00412]
- LSG25_14765: cytochrome c1 [K00413]
- LSG25_08015: cytochrome c family protein [K08738]
- LSG25_20405: c-type cytochrome [K08738]
- LSG25_19260: cbb3-type cytochrome c oxidase subunit I [K00404; EC 7.1.1.9]
- LSG25_19265: cbb3-type cytochrome c oxidase subunit II [K00405]
- LSG25_10460: cytochrome ubiquinol oxidase subunit I [K00425; EC 7.1.1.7]
- LSG25_12310: cytochrome ubiquinol oxidase subunit I [K00425; EC 7.1.1.7]
- LSG25_10455: cytochrome d ubiquinol oxidase subunit II [K00426; EC 7.1.1.7]
- cydB (LSG25_12305): cytochrome d ubiquinol oxidase subunit II [K00426; EC 7.1.1.7]
- cydX (LSG25_12300): cytochrome bd-I oxidase subunit CydX [K00424; EC 7.1.1.7]
- LSG25_01120: low molecular weight phosphotyrosine protein phosphatase [K25307; EC 3.1.3.48]
- flgM (LSG25_05310): flagellar biosynthesis anti-sigma factor FlgM [K02398]

Name of this pathway: Two-component system - Paralcaligenes sp. KSB-10
KEGG pathway park02020
Class: Environmental Information Processing > Signal transduction
